Lipopolysaccharide biosynthesis in Rivihabitans pingtungensis

Class: Bacterial outer membrane biogenesis. Proteins placed by automatic annotation (unreviewed entries).

Member: 3-deoxy-8-phosphooctulonate synthase (EC 2.5.1.55). Genes: kdsA (DFR34_11648, A0A318KLU3)
  D-arabinose 5-phosphate + phosphoenolpyruvate + H2O = 3-deoxy-alpha-D-manno-2-octulosonate-8-phosphate + phosphate [RHEA:14053]
